Organism: Roseivivax halodurans JCM 10272. Proteins placed by automatic annotation (unreviewed entries).

Sub-pathway: D-alanine from L-alanine
Step 1 of 1: alanine racemase (EC 5.1.1.1). Genes: OCH239_00970 (X7EKQ0)
  L-alanine = D-alanine [RHEA:20249]

Pathway: D-alanine biosynthesis (amino-acid biosynthesis) in Roseivivax halodurans JCM 10272.
